Nucleotide interconversion in Leuconostoc mesenteroides subsp mesenteroides ATCC 8293
Subsystem of AGORA2 Leuconostoc mesenteroides subsp mesenteroides ATCC 8293, a genome-scale metabolic model of Leuconostoc mesenteroides subsp mesenteroides ATCC 8293, version 2.01. It holds 58 reactions and 40 genes.
Reactions are grouped by the subsystem they have in other AGORA2 strains.

1. adenine deaminase, EC 3.5.4.2
   Adenine + H2O + H+ -> Hypoxanthine + Ammonium  (cytoplasm)
   Genes: ade or ade

2. Adenylate Kinase, EC 2.7.4.3
   AMP + ATP <-> 2 ADP  (cytoplasm)
   Genes: 203120.7.226_17.peg

3. adenylate kinase (Inorganic triphosphate), EC 2.7.4.3
   AMP + triphosphate(5-) <-> ADP + Diphosphate  (cytoplasm)
   Genes: LEUM_RS01040 or LEUM_RS01040

4. Adentylate Kinase (GTP), EC 2.7.4.10, 2.7.4.4
   AMP + GTP <-> ADP + GDP  (cytoplasm)
   Genes: 203120.7.226_17.peg

5. Adenosine Kinase, EC 2.7.1.20, 2.7.1.74
   Adenosine + ATP -> ADP + AMP + H+  (cytoplasm)
   Genes: coaE or coaE

6. ADPribose Diphosphatase, EC 3.6.1.13
   ADPribose + H2O -> AMP + 2 H+ + alpha-D-Ribose 5-phosphate  (cytoplasm)
   Genes: LEUM_RS03435 or LEUM_RS04435 or WP_041775264.1 or LEUM_RS00725 or LEUM_RS01850

7. Adenylosuccinate Synthase, EC 6.3.4.4
   L-aspartate + GTP + IMP -> N6-(1,2-Dicarboxyethyl)-AMP + GDP + 2 H+ + phosphate  (cytoplasm)
   Genes: 203120.7.1451.peg

8. 3, 5-Bisphosphate Nucleotidase, EC 3.1.3.7, 3.1.3.97
   H2O + adenosine 3,5-bismonophosphate(4-) -> AMP + phosphate  (cytoplasm)

9. Cytidylate Kinase (CMP), EC 2.7.4.14, 2.7.4.25
   ATP + CMP <-> ADP + CDP  (cytoplasm)
   Genes: WP_011680009.1 or cmk

10. adenylate kinase (CTP)
   AMP + CTP <-> ADP + CDP  (cytoplasm)
   Genes: 203120.7.226_17.peg

11. Nucleoside-Diphosphate Kinase (ATP:CDP), EC 2.7.4.6
   ATP + CDP <-> ADP + CTP  (cytoplasm)
   Genes: ndk or ndk

12. ribonucleoside-triphosphate reductase (CTP), EC 1.17.4.2
   CTP + Reduced thioredoxin -> dCTP + H2O + Oxidized thioredoxin  (cytoplasm)
   Genes: nrdD

13. adenylate kinase (dCTP)
   AMP + dCTP <-> ADP + dCDP  (cytoplasm)
   Genes: 203120.7.226_17.peg

14. Cytidylate Kinase (dCMP), EC 2.7.4.13, 2.7.4.14, 2.7.4.25
   ATP + dCMP <-> ADP + dCDP  (cytoplasm)
   Genes: WP_011680009.1 or cmk

15. Nucleoside-Diphosphate Kinase (ATP:dCDP), EC 2.7.4.6
   ATP + dCDP <-> ADP + dCTP  (cytoplasm)
   Genes: ndk or ndk

16. Ribonucleoside-Diphosphate Reductase (CDP), EC 1.17.4.1
   CDP + Reduced thioredoxin -> dCDP + H2O + Oxidized thioredoxin  (cytoplasm)
   Genes: LEUM_RS01230 and nrdE and nrdF

17. Deoxyadenosine Deaminase, EC 3.5.4.4
   2-deoxyadenosine + H2O + H+ -> Deoxyinosine + Ammonium  (cytoplasm)
   Genes: add or add

18. Deoxyadenosine Kinase, EC 2.7.1.145, 2.7.1.74, 2.7.1.76
   ATP + 2-deoxyadenosine -> ADP + dAMP(2-) + H+  (cytoplasm)
   Genes: (LEUM_RS03015 or LEUM_RS01415 or LEUM_RS01415 or LEUM_RS03015) and (LEUM_RS03015 or LEUM_RS01415)

19. ATP:AMP Phosphotransferase Ec:2.7.4.11
   ATP + dAMP(2-) <-> ADP + dADP  (cytoplasm)
   Genes: LEUM_RS01040 or LEUM_RS01040

20. adenylate kinase (dATP)
   AMP + dATP <-> ADP + dADP  (cytoplasm)
   Genes: 203120.7.226_17.peg

21. guanylate kinase (GMPdATP), EC 2.7.4.8
   dATP + GMP <-> dADP + GDP  (cytoplasm)
   Genes: LEUM_RS08965 or gmk or LEUM_RS08965 or gmk

22. Nucleoside-Diphosphate Kinase (ATP:dADP), EC 2.7.4.6
   ATP + dADP <-> ADP + dATP  (cytoplasm)
   Genes: ndk or ndk

23. Deoxyuridine Kinase (ATP:Deoxyuridine), EC 2.7.1.145, 2.7.1.21
   ATP + Deoxyuridine -> ADP + dUMP + H+  (cytoplasm)
   Genes: LEUM_RS08705 or LEUM_RS08705 or LEUM_RS09255

24. Thymidylate Synthase, EC 2.1.1.45
   dUMP + 5,10-Methylenetetrahydrofolate -> 7,8-Dihydrofolate + dTMP  (cytoplasm)
   Genes: 203120.7.459_20.peg

25. DTMP Kinase, EC 2.7.4.12, 2.7.4.13, 2.7.4.9
   ATP + dTMP -> ADP + dTDP  (cytoplasm)
   Genes: tmk or tmk

26. adenylate kinase (dTTP)
   AMP + dTTP <-> ADP + dTDP  (cytoplasm)
   Genes: 203120.7.226_17.peg

27. Nucleoside-Diphosphate Kinase (ATP:dTDP), EC 2.7.4.6
   ATP + dTDP <-> ADP + dTTP  (cytoplasm)
   Genes: ndk or ndk

28. ATP:dUMP Phosphotransferase, EC 3.2.1.18
   ATP + dUMP <-> ADP + dUDP  (cytoplasm)
   Genes: LEUM_RS08965 or gmk or LEUM_RS08965 or gmk

29. adenylate kinase (dUTP)
   AMP + dUTP <-> ADP + dUDP  (cytoplasm)
   Genes: 203120.7.226_17.peg

30. Nucleoside-Diphosphate Kinase (ATP:dUDP), EC 2.7.4.6
   ATP + dUDP <-> ADP + dUTP  (cytoplasm)
   Genes: ndk or ndk

31. Guanosine ribohydrolase, EC 3.2.2.1
   Guanosine + H2O -> Guanine + D-ribose  (cytoplasm)
   Genes: rihC or rihC or LEUM_RS01430 or LEUM_RS03890

32. IMP Dehydrogenase, EC 1.1.1.205
   H2O + IMP + NAD+ -> H+ + NADH + Xanthosine 5-phosphate  (cytoplasm)
   Genes: 203120.7.643_19.peg or 203120.7.644_19.peg

33. GMP Synthase, EC 6.3.5.2
   ATP + L-glutamine + H2O + Xanthosine 5-phosphate -> AMP + L-glutamate + GMP + 2 H+ + Diphosphate  (cytoplasm)
   Genes: 203120.7.641_17.peg or 203120.7.642_18.peg

34. Guanylate Kinase (GMP:ATP), EC 2.7.4.8
   ATP + GMP <-> ADP + GDP  (cytoplasm)
   Genes: gmk or LEUM_RS08965 or LEUM_RS08965 or gmk or LEUM_RS08965 or gmk or gmk or LEUM_RS08965

35. Inosine hydrolase, EC 3.2.2.8
   H2O + Inosine -> Hypoxanthine + D-ribose  (cytoplasm)
   Genes: LEUM_RS03890 or rihC or LEUM_RS01430 or rihC or mutM

36. Nucleoside-Diphosphate Kinase (ATP:GDP), EC 2.7.4.6
   ATP + GDP <-> ADP + GTP  (cytoplasm)
   Genes: ndk or ndk

37. Nucleoside-Diphosphate Kinase (ATP:DIDP), EC 2.7.4.6
   ATP + dIDP <-> ADP + dITP(4-)  (cytoplasm)
   Genes: ndk

38. Nucleoside-Diphosphate Kinase (ATP:UDP), EC 2.7.4.6
   ATP + UDP <-> ADP + UTP  (cytoplasm)
   Genes: 203120.7.1560_16.peg

39. CTP Synthase (NH3), EC 6.3.4.2
   ATP + Ammonium + UTP -> ADP + CTP + 2 H+ + phosphate  (cytoplasm)
   Genes: LEUM_RS02530 or LEUM_RS07130 or LEUM_RS07130

40. ribonucleoside-triphosphate reductase (UTP), EC 1.17.4.2
   Reduced thioredoxin + UTP -> dUTP + H2O + Oxidized thioredoxin  (cytoplasm)
   Genes: nrdD

41. Uridine triphosphate:AMP phosphotransferase, EC 2.7.4.10
   AMP + UTP <-> ADP + UDP  (cytoplasm)
   Genes: 203120.7.226_17.peg

42. ATP:nucleoside-phosphate phosphotransferase
   ATP + Nucleoside phosphate <-> ADP + Nucleoside diphosphate  (cytoplasm)
   Genes: LEUM_RS08965 or gmk or gmk or LEUM_RS08965

43. Ribonucleoside-Diphosphate Reductase (ADP), EC 1.17.4.1
   ADP + Reduced thioredoxin -> dADP + H2O + Oxidized thioredoxin  (cytoplasm)
   Genes: nrdF and LEUM_RS01230 and nrdE

44. Ribonucleoside-Diphosphate Reductase (GDP), EC 1.17.4.1
   GDP + Reduced thioredoxin -> dGDP + H2O + Oxidized thioredoxin  (cytoplasm)
   Genes: LEUM_RS01230 and nrdE and nrdF

45. adenylate kinase (dGTP)
   AMP + dGTP <-> ADP + dGDP  (cytoplasm)
   Genes: 203120.7.226_17.peg

46. Deoxyguanylate Kinase (dGMP:ATP), EC 2.7.4.12, 2.7.4.13, 2.7.4.8
   ATP + dGMP <-> ADP + dGDP  (cytoplasm)
   Genes: LEUM_RS08965 or gmk or LEUM_RS08965 or gmk or gmk or LEUM_RS08965 or LEUM_RS08965 or gmk

47. Nucleoside-Diphosphate Kinase (ATP:dGDP), EC 2.7.4.6
   ATP + dGDP <-> ADP + dGTP  (cytoplasm)
   Genes: ndk or ndk

48. Ribonucleoside-Diphosphate Reductase (UDP), EC 1.17.4.1
   Reduced thioredoxin + UDP -> dUDP + H2O + Oxidized thioredoxin  (cytoplasm)
   Genes: nrdF and nrdE and LEUM_RS01230

49. ribonucleoside-triphosphate reductase (ATP), EC 1.17.4.2
   ATP + Reduced thioredoxin -> dATP + H2O + Oxidized thioredoxin  (cytoplasm)
   Genes: nrdD

50. ribonucleoside-triphosphate reductase (GTP), EC 1.17.4.2
   GTP + Reduced thioredoxin -> dGTP + H2O + Oxidized thioredoxin  (cytoplasm)
   Genes: nrdD

51. Sulfate Adenylyltransferase, EC 2.7.7.4
   ATP + H+ + sulfate -> 5-adenylyl sulfate(2-) + Diphosphate  (cytoplasm)
   Genes: 203120.7.1154_11.peg or 203120.7.1155_4.peg

52. Thymidine Kinase (ATP:Thymidine), EC 2.7.1.145, 2.7.1.21
   ATP + Thymidine -> ADP + dTMP + H+  (cytoplasm)
   Genes: LEUM_RS08705 or LEUM_RS08705 or LEUM_RS09255

53. UMP Kinase, EC 2.7.4.14, 2.7.4.22, 2.7.4.4
   ATP + UMP <-> ADP + UDP  (cytoplasm)
   Genes: LEUM_RS01040 or LEUM_RS01040 or gmk or LEUM_RS08965 or LEUM_RS08965 or gmk

54. ATP:Deoxyguanosine 5-Phosphotransferase, EC 2.7.1.113
   ATP + Deoxyguanosine -> ADP + dGMP + H+  (cytoplasm)
   Genes: ((LEUM_RS01415 or LEUM_RS03015 or LEUM_RS01415 or LEUM_RS03015) and (LEUM_RS03015 or LEUM_RS01415)) or LEUM_RS01415 or LEUM_RS03015

55. Guanosine Aminohydrolase, EC 3.5.4.15
   Guanosine + H2O + H+ <-> Ammonium + xanthosine  (cytoplasm)
   Genes: hisI or hisI

56. Xanthosine hydrolase, EC 3.2.2.8
   H2O + xanthosine -> D-ribose + Xanthine  (cytoplasm)
   Genes: LEUM_RS03890 or rihC or LEUM_RS01430 or rihC

57. ITPcytidine 5-phosphotransferase, EC 2.7.4.14
   Cytidine + ITP(3-) -> CMP + H+ + IDP(3-)  (cytoplasm)
   Genes: cmk or WP_011680009.1

58. Nucleoside-Diphosphate Kinase (ATP:IDP), EC 2.7.4.6
   ATP + IDP(3-) <-> ADP + ITP(3-)  (cytoplasm)
   Genes: ndk or ndk